Organism: Bos taurus

Receptors in cell-cell communication lists:
- LRRTM4: listed by ConnectomeDB2025; inferred from the human pair; PMID 23911103

Ligand: GPC1
Protein name: Glypican-1